Pentose phosphate pathway in Thermoactinomyces vulgaris 2H

Genome GCF_005886755.1 (Bacilli); 7 of 8 orthologous groups present.

- Zwf, Glucose-6-phosphate dehydrogenase (COG0364; EC 1.1.1.49): FA954_RS09215 (WP_049719920.1, 512 aa)
- Pgl, 6-phosphogluconolactonase (COG0363; EC 3.1.1.31): FA954_RS08110 (WP_138614999.1, 245 aa)
- Gnd, 6-phosphogluconate dehydrogenase (COG0362; EC 1.1.1.44): FA954_RS01095 (WP_138614821.1, 480 aa), FA954_RS02960 (WP_037993082.1, 472 aa)
- Rpe, Ribulose-5-phosphate 3-epimerase (COG0036; EC 5.1.3.1): FA954_RS06160 (WP_037994881.1, 219 aa)
- RpiB, Ribose 5-phosphate isomerase B (COG0698; EC 5.3.1.6): FA954_RS01765 (WP_037995829.1, 147 aa)
- TktA, Transketolase (COG0021; EC 2.2.1.1): FA954_RS04585 (WP_138614891.1, 668 aa)
- TalB, Transaldolase (COG0176; EC 2.2.1.2): FA954_RS01690 (WP_037995757.1, 215 aa)
Not found in this genome: RpiA (COG0120)
